Organism: Zea mays CML52
Source: MaizeGDB_E2P2_CML52 E2P2 pathway table (computationally predicted pathway/genome database)

Steps:
1. 2 H2O + UTP => 2 H+ + 2 phosphate + UMP (EC 3.6.1.5)
   enzyme: apyrase, encoded by Zm00019ab015900, Zm00019ab040490, Zm00019ab065000, Zm00019ab108220, Zm00019ab109300, Zm00019ab115380, Zm00019ab158690, Zm00019ab171870, Zm00019ab185630, Zm00019ab231070, Zm00019ab278110, Zm00019ab311060, Zm00019ab318600, Zm00019ab341120, Zm00019ab352650, Zm00019ab378570, Zm00019ab391850, Zm00019ab401290
   follows step 5
2. UDP + H2O => phosphate + UMP + H+ (EC 3.6.1.6)
   no enzyme is linked to this step in the database
   follows step 3
3. ATP + UMP => ADP + UDP (EC 2.7.4.22, 2.7.4.14)
   enzyme: UMP kinase, encoded by Zm00019ab081550, Zm00019ab133440, Zm00019ab246510, Zm00019ab349870, Zm00019ab422150, Zm00019ab429980
   follows step 1
4. H2O + UTP => H+ + phosphate + UDP (EC 3.6.1.15)
   enzyme: nucleoside-triphosphate phosphatase, encoded by Zm00019ab002880, Zm00019ab018280, Zm00019ab040490, Zm00019ab378570
   follows step 5
5. ATP + UDP => ADP + UTP (EC 2.7.4.6)
   enzyme: nucleoside-diphosphate kinase, encoded by Zm00019ab023510, Zm00019ab079470, Zm00019ab172480, Zm00019ab238960, Zm00019ab285600, Zm00019ab332820, Zm00019ab396500, Zm00019ab396670
   follows step 3
6. ATP + UTP + L-glutamine + H2O => 2 H+ + ADP + phosphate + CTP + L-glutamate (EC 6.3.4.2)
   enzyme: CTP synthase (glutamine hydrolyzing), encoded by Zm00019ab130730, Zm00019ab148920, Zm00019ab152470, Zm00019ab284440, Zm00019ab331560, Zm00019ab345790, Zm00019ab346850
7. H2O + CTP => H+ + phosphate + CDP (EC 3.6.1.15)
   enzyme: nucleoside-triphosphate phosphatase, encoded by Zm00019ab002880, Zm00019ab018280, Zm00019ab040490, Zm00019ab378570
8. ADP + CTP => ATP + CDP (EC 2.7.4.6)
   enzyme: nucleoside-diphosphate kinase, encoded by Zm00019ab023510, Zm00019ab079470, Zm00019ab172480, Zm00019ab238960, Zm00019ab285600, Zm00019ab332820, Zm00019ab396500, Zm00019ab396670
   follows step 6
9. CDP + H2O => phosphate + CMP + H+ (EC 3.6.1.6)
   enzyme: nucleoside diphosphate phosphatase, encoded by Zm00019ab018280, Zm00019ab278110, Zm00019ab378570
   follows step 7, 11
10. 2 H2O + CTP => 2 H+ + 2 phosphate + CMP (EC 3.6.1.5)
   enzyme: apyrase, encoded by Zm00019ab015900, Zm00019ab040490, Zm00019ab065000, Zm00019ab108220, Zm00019ab109300, Zm00019ab115380, Zm00019ab158690, Zm00019ab171870, Zm00019ab185630, Zm00019ab231070, Zm00019ab278110, Zm00019ab311060, Zm00019ab318600, Zm00019ab341120, Zm00019ab352650, Zm00019ab378570, Zm00019ab391850, Zm00019ab401290
   follows step 6
11. ATP + CMP <=> ADP + CDP (EC 2.7.4.14, 2.7.4.25)
   enzyme: UMP/CMP kinase, encoded by Zm00019ab183020, Zm00019ab246510, Zm00019ab258480, Zm00019ab405350, Zm00019ab429980
   follows step 9

Genes (44): Zm00019ab015900, Zm00019ab040490, Zm00019ab065000, Zm00019ab108220, Zm00019ab109300, Zm00019ab115380, Zm00019ab158690, Zm00019ab171870, Zm00019ab185630, Zm00019ab231070, Zm00019ab278110, Zm00019ab311060, Zm00019ab318600, Zm00019ab341120, Zm00019ab352650, Zm00019ab378570, Zm00019ab391850, Zm00019ab401290, Zm00019ab081550, Zm00019ab133440, Zm00019ab246510, Zm00019ab349870, Zm00019ab422150, Zm00019ab429980, Zm00019ab002880, Zm00019ab018280, Zm00019ab023510, Zm00019ab079470, Zm00019ab172480, Zm00019ab238960, Zm00019ab285600, Zm00019ab332820, Zm00019ab396500, Zm00019ab396670, Zm00019ab130730, Zm00019ab148920, Zm00019ab152470, Zm00019ab284440, Zm00019ab331560, Zm00019ab345790, Zm00019ab346850, Zm00019ab183020, Zm00019ab258480, Zm00019ab405350

Pathway name: pyrimidine ribonucleotides interconversion

Identifier: PWY-5687
Synonyms: pyrimidine biosynthesis
Pathway class: Pyrimidine Nucleotide Biosynthesis
Linked pathways: UMP -> UMP biosynthesis I

Summary (from the reference record of this pathway):
General Background Pyrimidine and purine nucleotides represent fundamental compounds central to both primary metabolism and many aspects of secondary plant metabolism. Involved in many cellular processes, pyrimidines are considered of vital importance for growth, development and reproduction [PMID 16669783, 9576794]. The de novo biosynthesis of pyrimidine ribonucleotides gives rise to uridine-5'-phosphate (UMP) from which all other pyrimidines within the cell are derived. Further phosphotransfer and nucleotide modification reactions (illustrated in this pathway) convert the monophosphate to diphosphate and triphosphate nucleotides. UDP is of special importance as it serves as a glycosyl carrier in a plethora of reactions involved in many primary and secondary metabolism pathways. About This Pathway The pyrimidine nucleotide metabolism enclosing phosphotransfer and nucleotide modification routes appears to connect to a network of interacting metabolic pathways involved in growth and development which is not well understood [PMID 15561724]. The first enzyme of the pathway, uridylate kinase, catalyzes the phosphorylation of UMP to form UDP. The enzyme from plants catalyzes both the formation of UDP and CDP from their corresponding monophosphates, and was thus named UMP/CMP kinase [PMID 15604701]. The conserved glycine-rich sequence GGPG(S/A)GK, a hallmark for all eukaryotic monophosphokinases [PMID 17143579], has been found of significant importance for ATP binding and enzyme catalysis [PMID 1303803]. The next enzyme in the pathway, nucleoside diphosphate kinase (NDK), catalyzes a reaction in which the terminal phosphate of a nucleoside-triphosphate is transferred to a nucleoside-diphosphate - in this case, the transfer of a phosphate from ATP to UDP, forming UTP. The enzyme has a broad substrate specificity, and is involved in the biosynthesis of several nucleoside-triphosphates, including formation of CTP from CDP. In Arabidopsis thaliana the enzyme is encoded by a small gene family and has been demonstrated to mediate polar auxin transport in plants [PMID 15927941] and interact with other proteins conferring stress tolerance [PMID 12506203]. Interconversion between thymidine and cytidine nucleosides is made possible by the glutamine (or ammonia)-dependnet enzyme CTP synthetase.
